EMBL GEMs Deinococcus radiodurans R1: Lysine metabolism
Organism: Deinococcus radiodurans R1
16 reactions and 8 genes.
The model file names no subsystems; reactions are grouped by the subsystem or pathway that their identifiers have in BiGG, VMH, KEGG or MetaCyc, so a group may be only a fragment of its pathway.

1. Lysine oxygenase (LYSMO), EC 1.13.12.2
   L-Lysine + O2 => CO2 + H+ + H2O + 5-Aminopentanamide  (cytosol)

2. APENTAMAH, EC 3.5.1.30
   H2O + 5-Aminopentanamide => 5-Aminopentanoate + Ammonia  (cytosol)
   Genes: NP_296153.1

3. 5-aminopentanoate:2-oxoglutarate aminotransferase (APTNAT), EC 2.6.1.48
   2-Oxoglutarate + 5-Aminopentanoate <=> L-Glutamate + 5-Oxopentanoate  (cytosol)

4. 2 aminoadipate transaminase (AATA), EC 2.6.1.39
   L-Glutamate + 2 Oxoadipate <=> 2-Oxoglutarate + L 2 Aminoadipate  (cytosol)

5. D Lysine2 oxoglutarate aminotransferase (DLYSOXGAT)
   2-Oxoglutarate + D-Lysine <=> D-Glutamate + 6-Amino-2-oxohexanoate  (cytosol)

6. PPD2CSPp spontaneous cyclization reaction (AOXHEXCYCL)
   6-Amino-2-oxohexanoate <=> H2O + Delta1-Piperideine-2-carboxylate  (cytosol)

7. L PipecolateNADP 2 oxidoreductase (1PPDCRc), EC 1.5.1.21
   H+ + NADPH + Delta1-Piperideine-2-carboxylate => NADP+ + L-Pipecolate  (cytosol)

8. L Pipecolateoxygen 1 6 oxidoreductase (LPCOXc), EC 1.5.3.7
   O2 + L-Pipecolate => H+ + Hydrogen peroxide + 2,3,4,5-Tetrahydropyridine-2-carboxylate  (cytosol)

9. AAPSAS (AADSACYCL), EC 1.2.1.31, 1.4.1.18
   H+ + H2O + 2,3,4,5-Tetrahydropyridine-2-carboxylate <=> L 2 Aminoadipate 6 semialdehyde  (cytosol)

10. L-aminoadipate-semialdehyde dehydrogenase (NADH) (AASAD3), EC 1.2.1.31
   H2O + NAD+ + L 2 Aminoadipate 6 semialdehyde => 2 H+ + NADH + L 2 Aminoadipate  (cytosol)

11. Glutarate-semialdehyde:NAD+ oxidoreductase (OXPTNDH), EC 1.2.1.20
   H2O + NAD+ + 5-Oxopentanoate => 2 H+ + NADH + Glutarate  (cytosol)
   Genes: NP_285327.1 or NP_285666.1 or NP_294631.1

12. Glutaryl-CoA synthetase (GLCOAS), EC 6.2.1.6
   ATP + CoA + Glutarate => ADP + Phosphate + Glutaryl-CoA  (cytosol)
   Genes: NP_294972.1

13. Glutaryl-CoA dehydrogenase (citosol) (GLUTCOADHc), EC 1.3.99.7
   FAD + H+ + Glutaryl-CoA => Crotonoyl-CoA + CO2 + FADH2  (cytosol)
   Genes: NP_285660.1

14. Lysine racemase (LYSRC), EC 5.1.1.9
   L-Lysine <=> D-Lysine  (cytosol)

15. 2 Oxoadipatelipoamde 2 oxidoreductase decarboxylating and acceptor succinylating (OXOADLR), EC 1.2.4.2
   H+ + 2 Oxoadipate + Lipoamide => CO2 + S-Glutaryldihydrolipoamide  (cytosol)
   Genes: NP_293809.1

16. Glutaryl CoAdihydrolipoamide S succinyltransferase (GLCOASYNT), EC 2.3.1.61
   CoA + S-Glutaryldihydrolipoamide => Dihydrolipoamide + Glutaryl-CoA  (cytosol)
   Genes: NP_294010.1